pAo_NRRL_5589 (panAsp-GEM): Vitamin B6 Metabolism
Organism: Aspergillus oryzae
10 reactions and 4 genes.

1. Pyridoxal 5-phosphate synthase, EC 4.-.-.-
   D-ribulose 5-phosphate + D-glyceraldehyde 3-phosphate -> pyridoxal 5'-phosphate + phosphate  (cytoplasm)
   Genes: cluster_13209

2. Pyridoxal kinase, EC 2.7.1.35
   ATP + pyridoxine -> ADP + pyridoxine 5'-phosphate  (cytoplasm)
   Genes: cluster_11510

3. Pyridoxamine phosphate oxidase, EC 1.4.3.5
   oxygen + pyridoxine 5'-phosphate -> hydrogen peroxide + pyridoxal 5'-phosphate  (cytoplasm)
   Genes: cluster_15257 or cluster_648

4. Pyridoxamine phosphate oxidase, EC 1.4.3.5
   oxygen + pyridoxine -> hydrogen peroxide + pyridoxal  (cytoplasm)
   Genes: cluster_648

5. Pyridoxal kinase, EC 2.7.1.35
   ATP + pyridoxal -> ADP + pyridoxal 5'-phosphate  (cytoplasm)
   Genes: cluster_11510

6. Pyridoxamine phosphate oxidase, EC 1.4.3.5
   H2O + oxygen + pyridoxamine <-> hydrogen peroxide + NH3 + pyridoxal  (cytoplasm)
   Genes: cluster_648

7. Pyridoxamine phosphate oxidase, EC 1.4.3.5
   H2O + NH3 + oxygen + pyridoxal <-> hydrogen peroxide + pyridoxamine  (cytoplasm)
   Genes: cluster_15257

8. Pyridoxal kinase, EC 2.7.1.35
   ATP + pyridoxamine -> ADP + pyridoxamine 5'-phosphate  (cytoplasm)
   Genes: cluster_11510

9. Pyridoxamine phosphate oxidase, EC 1.4.3.5
   H2O + oxygen + pyridoxamine 5'-phosphate -> hydrogen peroxide + NH3 + pyridoxal 5'-phosphate  (cytoplasm)
   Genes: cluster_15257 or cluster_648

10. Pyridoxamine phosphate oxidase, EC 1.4.3.5
   hydrogen peroxide + pyridoxine -> H2O + oxygen + pyridoxal  (cytoplasm)
   Genes: cluster_15257

Genes: cluster_13209, cluster_11510, cluster_15257, cluster_648